FMN biosynthesis in Frankia torreyi

Class: Cofactor biosynthesis. Proteins placed by automatic annotation (unreviewed entries).

Sub-pathway: FMN from riboflavin (ATP route)
Step 1 of 1: riboflavin kinase (EC 2.7.1.26); FAD synthase (EC 2.7.7.2). Genes: FF36_01081 (A0A0D8BKQ5)
  riboflavin + ATP = FMN + ADP + H(+) [RHEA:14357]
  FMN + ATP + H(+) = FAD + diphosphate [RHEA:17237]
